Transferases: transferring phosphorus-containing groups (EC 2.7) in the metabolic network seed_Seed93061_3 of Staphylococcus aureus (strain NCTC 8325 / PS 47)

- ATP:(R)-glycerate 3-phosphotransferase (rxn01102): ADP + H(+) + (2R)-3-phosphoglycerate <=> (R)-glycerate + ATP [cytoplasm]. Genes: peg.2578 or peg.729. EC 2.7.1.31
- ATP:4-methyl-5-(2-hydroxyethyl)-thiazole 2-phosphotransferase (rxn03075): ADP + H(+) + 4-methyl-5-(2-phosphooxyethyl)-thiazole <=> ATP + 5-(2-hydroxyethyl)-4-methylthiazole [cytoplasm]. Genes: peg.2200. EC 2.7.1.50
- ATP:L-homoserine O-phosphotransferase (rxn01300): ADP + O-phospho-L-homoserine + H(+) <=> ATP + L-homoserine [cytoplasm]. Genes: peg.1263. EC 2.7.1.39
- ATP:NAD+ 2'-phosphotransferase (rxn00077): ADP + NADP(+) + H(+) <=> NAD(+) + ATP [cytoplasm]. Genes: peg.674. EC 2.7.1.23
- NAD kinase (dTTP) (rxn10060): NAD(+) + dTTP <=> NADP(+) + dTDP + H(+) [cytoplasm]. Genes: peg.674. EC 2.7.1.23
- ATP:dTDP phosphotransferase (rxn01512): ADP + dTTP <=> ATP + dTDP [cytoplasm]. Genes: peg.1395. EC 2.7.4.6
- ATP:dUDP phosphotransferase (rxn01678): ADP + dUTP <=> ATP + dUDP [cytoplasm]. Genes: peg.1395. EC 2.7.4.6
- ATP:dCDP phosphotransferase (rxn01673): ADP + dCTP <=> ATP + dCDP [cytoplasm]. Genes: peg.1395. EC 2.7.4.6
- ATP:dADP phosphotransferase (rxn00839): ADP + dATP <=> ATP + dADP [cytoplasm]. Genes: peg.1395. EC 2.7.4.6
- ATP:4-amino-2-methyl-5-phosphomethylpyrimidine phosphotransferase (rxn03108): 4-amino-2-methyl-5-(diphosphooxymethyl)pyrimidine + ADP <=> 4-amino-2-methyl-5-(phosphooxymethyl)pyrimidine + ATP [cytoplasm]. Genes: peg.547 or peg.2201. EC 2.7.4.7
- ATP:pantothenate 4'-phosphotransferase (rxn12510): ADP + H(+) + (R)-4'-phosphopantothenate <=> ATP + (R)-pantothenate [cytoplasm]. Genes: peg.2240. EC 2.7.1.33
- ATP:pyruvate 2-O-phosphotransferase (rxn00148): ADP + H(+) + phosphoenolpyruvate <=> ATP + pyruvate [cytoplasm]. Genes: peg.1640. EC 2.7.1.40
- ATP:shikimate 3-phosphotransferase (rxn01739): ADP + 3-phosphoshikimate + H(+) <=> ATP + shikimate [cytoplasm]. Genes: peg.1584. EC 2.7.1.71
- ATP:thymidine 5'-phosphotransferase (rxn01143): ADP + H(+) + dTMP <=> ATP + thymidine [cytoplasm]. Genes: peg.2228. EC 2.7.1.21
- ATP:thiamine diphosphotransferase (rxn00440): AMP + H(+) + thiamine diphosphate <=> ATP + thiamine [cytoplasm]. Genes: peg.1141. EC 2.7.6.2
- ATP:dUMP phosphotransferase (rxn01517): ADP + dUDP <=> ATP + dUMP [cytoplasm]. Genes: peg.1180. EC 2.7.4.9
- ATP:D-fructose 6-phosphotransferase (rxn00547): beta-D-fructose 6-phosphate + ADP + H(+) <=> D-fructose + ATP [cytoplasm]. Genes: peg.2140. EC 2.7.1.1, 2.7.1.4
- ATP:beta-D-glucose 6-phosphotransferase (rxn01169): beta-D-glucose 6-phosphate + ADP + H(+) <=> beta-D-glucose + ATP [cytoplasm]. Genes: peg.1594. EC 2.7.1.2
- diacylglycerol kinase (n-C14:0) (rxn08295): ADP + 1,2-ditetradecanoyl-sn-glycerol 3-phosphate <=> ATP + 1,2 ditetradecanoylglycerol [cytoplasm]. Genes: peg.1618. EC 2.7.1.107
- diacylglycerol kinase (n-C16:0) (rxn08297): ADP + 1,2-dihexadecanoyl-sn-glycerol 3-phosphate <=> ATP + 1,2-dihexadecanoyl-sn-glycerol [cytoplasm]. Genes: peg.1618. EC 2.7.1.107
- diacylglycerol kinase (n-C18:0) (rxn08299): ADP + 1,2-dioctadecanoyl-sn-glycerol 3-phosphate <=> ATP + 1,2-dioctadecanoylglycerol [cytoplasm]. Genes: peg.1618. EC 2.7.1.107
- Phosphatidylglycerol synthase (n-C14:0) (rxn09109): CMP + Phosphatidylglycerophosphate (ditetradecanoyl, n-C14:0) <=> sn-glycerol 3-phosphate + CDP-1,2-ditetradecanoylglycerol [cytoplasm]. Genes: peg.1205. EC 2.7.8.5
- Phosphatidylglycerol synthase (n-C14:1) (rxn09110): CMP + Phosphatidylglycerophosphate (ditetradec-7-enoyl, n-C14:1) <=> sn-glycerol 3-phosphate + CDP-1,2-ditetradec-7-enoylglycerol [cytoplasm]. Genes: peg.1205. EC 2.7.8.5
- Phosphatidylglycerol synthase (n-C18:1) (rxn09114): CMP + Phosphatidylglycerophosphate (dioctadec-11-enoyl, n-C18:1) <=> sn-glycerol 3-phosphate + CDP-1,2-dioctadec-11-enoylglycerol [cytoplasm]. Genes: peg.1205. EC 2.7.8.5
- CDP-glycerol:poly(glycerophosphate) glycerophosphotransferase (rxn10192): 45 CMP + Prenol-45n teichoic acid <=> N-acetyl-beta-D-mannosaminyl-(1->4)-N-acetyl-alpha-D-glucosaminyl di-trans,octa-cis-undecaprenyl diphosphate + 45 CDP-glycerol [cytoplasm]. Genes: peg.618. EC 2.7.8.12
- isoheptadecanoyl-phosphatidate cytidylyltransferase (rxn10220): CTP + 1,2-diisoheptadecanoyl-sn-glycerol 3-phosphate <=> diphosphate + CDP-1,2-diisoheptadecanoylglycerol [cytoplasm]. Genes: peg.1183. EC 2.7.7.41
- anteisoheptadecanoyl-phosphatidate cytidylyltransferase (rxn10221): CTP + 1,2-dianteisoheptadecanoyl-sn-glycerol 3-phosphate <=> diphosphate + CDP-1,2-dianteisoheptadecanoylglycerol [cytoplasm]. Genes: peg.1183. EC 2.7.7.41
- isotetradecanoyl-phosphatidate cytidylyltransferase (rxn10222): CTP + 1,2-diisotetradecanoyl-sn-glycerol 3-phosphate <=> diphosphate + CDP-1,2-diisotetradecanoylglycerol [cytoplasm]. Genes: peg.1183. EC 2.7.7.41
- isopentadecanoyl-phosphatidate cytidylyltransferase (rxn10223): CTP + 1,2-diisopentadecanoyl-sn-glycerol 3-phosphate <=> diphosphate + CDP-1,2-diisopentadecanoylglycerol [cytoplasm]. Genes: peg.1183. EC 2.7.7.41
- anteisopentadecanoyl-phosphatidate cytidylyltransferase (rxn10224): CTP + 1,2-dianteisopentadecanoyl-sn-glycerol 3-phosphate <=> diphosphate + CDP-1,2-dianteisopentadecanoylglycerol [cytoplasm]. Genes: peg.1183. EC 2.7.7.41
- isohexadecanoyl-phosphatidate cytidylyltransferase (rxn10225): CTP + 1,2-diisohexadecanoyl-sn-glycerol 3-phosphate <=> diphosphate + CDP-1,2-diisohexadecanoylglycerol [cytoplasm]. Genes: peg.1183. EC 2.7.7.41
- isoheptadecanoyl-Diacylglycerol kinase (rxn10253): ADP + 1,2-diisoheptadecanoyl-sn-glycerol 3-phosphate <=> ATP + 1,2-Diisoheptadecanoyl-sn-glycerol [cytoplasm]. Genes: peg.1618. EC 2.7.1.107
- anteisoheptadecanoyl-Diacylglycerol kinase (rxn10254): ADP + 1,2-dianteisoheptadecanoyl-sn-glycerol 3-phosphate <=> ATP + 1,2-Dianteisoheptadecanoyl-sn-glycerol [cytoplasm]. Genes: peg.1618. EC 2.7.1.107
- isotetradecanoyl-Diacylglycerol kinase (rxn10255): ADP + 1,2-diisotetradecanoyl-sn-glycerol 3-phosphate <=> ATP + 1,2-Diisotetradecanoyl-sn-glycerol [cytoplasm]. Genes: peg.1618. EC 2.7.1.107
- isopentadecanoyl-Diacylglycerol kinase (rxn10256): ADP + 1,2-diisopentadecanoyl-sn-glycerol 3-phosphate <=> ATP + 1,2-Diisopentadecanoyl-sn-glycerol [cytoplasm]. Genes: peg.1618. EC 2.7.1.107
- anteisopentadecanoyl-Diacylglycerol kinase (rxn10257): ADP + 1,2-dianteisopentadecanoyl-sn-glycerol 3-phosphate <=> ATP + 1,2-Dianteisopentadecanoyl-sn-glycerol [cytoplasm]. Genes: peg.1618. EC 2.7.1.107
- isohexadecanoyl-Diacylglycerol kinase (rxn10258): ADP + 1,2-diisohexadecanoyl-sn-glycerol 3-phosphate <=> ATP + 1,2-Diisohexadecanoyl-sn-glycerol [cytoplasm]. Genes: peg.1618. EC 2.7.1.107
- isoheptadecanoyl-CDPdiacylglycerol:sn-glycerol-3-phosphate 3-phosphatidyltransferase (rxn10259): CMP + Diisoheptadecanoylphosphatidylglycerophosphate <=> sn-glycerol 3-phosphate + CDP-1,2-diisoheptadecanoylglycerol [cytoplasm]. Genes: peg.1205. EC 2.7.8.5
- anteisoheptadecanoyl-CDPdiacylglycerol:sn-glycerol-3-phosphate 3-phosphatidyltransferase (rxn10260): CMP + Dianteisoheptadecanoylphosphatidylglycerophosphate <=> sn-glycerol 3-phosphate + CDP-1,2-dianteisoheptadecanoylglycerol [cytoplasm]. Genes: peg.1205. EC 2.7.8.5
- isotetradecanoyl-CDPdiacylglycerol:sn-glycerol-3-phosphate 3-phosphatidyltransferase (rxn10261): CMP + Diisotetradecanoylphosphatidylglycerophosphate <=> sn-glycerol 3-phosphate + CDP-1,2-diisotetradecanoylglycerol [cytoplasm]. Genes: peg.1205. EC 2.7.8.5
- isopentadecanoyl-CDPdiacylglycerol:sn-glycerol-3-phosphate 3-phosphatidyltransferase (rxn10262): CMP + Diisopentadecanoylphosphatidylglycerophosphate <=> sn-glycerol 3-phosphate + CDP-1,2-diisopentadecanoylglycerol [cytoplasm]. Genes: peg.1205. EC 2.7.8.5
- anteisopentadecanoyl-CDPdiacylglycerol:sn-glycerol-3-phosphate 3-phosphatidyltransferase (rxn10263): CMP + Dianteisopentadecanoylphosphatidylglycerophosphate <=> sn-glycerol 3-phosphate + CDP-1,2-dianteisopentadecanoylglycerol [cytoplasm]. Genes: peg.1205. EC 2.7.8.5
- isohexadecanoyl-CDPdiacylglycerol:sn-glycerol-3-phosphate 3-phosphatidyltransferase (rxn10264): CMP + Diisohexadecanoylphosphatidylglycerophosphate <=> sn-glycerol 3-phosphate + CDP-1,2-diisohexadecanoylglycerol [cytoplasm]. Genes: peg.1205. EC 2.7.8.5
- stearoyl-lipoteichoic acid synthesis (n=24), linked, unsubstituted (rxn10291): 24 CMP + Stearoyllipoteichoic acid (n=24), linked, unsubstituted <=> Diglucosyl-1,2 distearoylglycerol + 24 CDP-glycerol [cytoplasm]. EC 2.7.8.12
- isoheptadecanoyl-lipoteichoic acid synthesis (n=24), linked, unsubstituted (rxn10292): 24 CMP + Isoheptadecanoyllipoteichoic acid (n=24), linked, unsubstituted <=> Diglucosyl-1,2 diisoheptadecanoylglycerol + 24 CDP-glycerol [cytoplasm]. EC 2.7.8.12
- anteisoheptadecanoyl-lipoteichoic acid synthesis (n=24), linked, unsubstituted (rxn10293): 24 CMP + Anteisoheptadecanoyllipoteichoic acid (n=24), linked, unsubstituted <=> Diglucosyl-1,2 dianteisoheptadecanoylglycerol + 24 CDP-glycerol [cytoplasm]. EC 2.7.8.12
- palmitoyl-lipoteichoic acid synthesis (n=24), linked, N-acetylglucosamine substituted (rxn10307): 24 UDP + Palmitoyllipoteichoic acid (n=24), linked, N-acetyl-D-glucosamine <=> 24 UDP-N-acetyl-alpha-D-glucosamine + Palmitoyllipoteichoic acid (n=24), linked, unsubstituted [cytoplasm]. Genes: peg.734. EC 2.7.8.-
- myristoyl-lipoteichoic acid synthesis (n=24), linked, N-acetylglucosamine substituted (rxn10308): 24 UDP + Myristoyllipoteichoic acid (n=24), linked, N-acetyl-D-glucosamine <=> 24 UDP-N-acetyl-alpha-D-glucosamine + Myristoyllipoteichoic acid (n=24), linked, unsubstituted [cytoplasm]. Genes: peg.734. EC 2.7.8.-
- stearoyl-lipoteichoic acid synthesis (n=24), linked, N-acetylglucosamine substituted (rxn10309): 24 UDP + Stearoyllipoteichoic acid (n=24), linked, N-acetyl-D-glucosamine <=> 24 UDP-N-acetyl-alpha-D-glucosamine + Stearoyllipoteichoic acid (n=24), linked, unsubstituted [cytoplasm]. Genes: peg.734. EC 2.7.8.-
- isoheptadecanoyl-lipoteichoic acid synthesis (n=24), linked, N-acetylglucosamine substituted (rxn10310): 24 UDP + Isoheptadecanoyllipoteichoic acid (n=24), linked, N-acetyl-D-glucosamine <=> 24 UDP-N-acetyl-alpha-D-glucosamine + Isoheptadecanoyllipoteichoic acid (n=24), linked, unsubstituted [cytoplasm]. Genes: peg.734. EC 2.7.8.-
- anteisoheptadecanoyl-lipoteichoic acid synthesis (n=24), linked, N-acetylglucosamine substituted (rxn10311): 24 UDP + Anteisoheptadecanoyllipoteichoic acid (n=24), linked, N-acetyl-D-glucosamine <=> 24 UDP-N-acetyl-alpha-D-glucosamine + Anteisoheptadecanoyllipoteichoic acid (n=24), linked, unsubstituted [cytoplasm]. Genes: peg.734. EC 2.7.8.-
- isotetradecanoyl-lipoteichoic acid synthesis (n=24), linked, N-acetylglucosamine substituted (rxn10312): 24 UDP + Isotetradecanoyllipoteichoic acid (n=24), linked, N-acetyl-D-glucosamine <=> 24 UDP-N-acetyl-alpha-D-glucosamine + Isotetradecanoyllipoteichoic acid (n=24), linked, unsubstituted [cytoplasm]. Genes: peg.734. EC 2.7.8.-
- isopentadecanoyl-lipoteichoic acid synthesis (n=24), linked, N-acetylglucosamine substituted (rxn10313): 24 UDP + Isopentadecanoyllipoteichoic acid (n=24), linked, N-acetyl-D-glucosamine <=> 24 UDP-N-acetyl-alpha-D-glucosamine + Isopentadecanoyllipoteichoic acid (n=24), linked, unsubstituted [cytoplasm]. Genes: peg.734. EC 2.7.8.-
- anteisopentadecanoyl-lipoteichoic acid synthesis (n=24), linked, N-acetylglucosamine substituted (rxn10314): 24 UDP + Anteisopentadecanoyllipoteichoic acid (n=24), linked, N-acetyl-D-glucosamine <=> 24 UDP-N-acetyl-alpha-D-glucosamine + Anteisopentadecanoyllipoteichoic acid (n=24), linked, unsubstituted [cytoplasm]. Genes: peg.734. EC 2.7.8.-
- isohexadecanoyl-lipoteichoic acid synthesis (n=24), linked, N-acetylglucosamine substituted (rxn10315): 24 UDP + Isohexadecanoyllipoteichoic acid (n=24), linked, N-acetyl-D-glucosamine <=> 24 UDP-N-acetyl-alpha-D-glucosamine + Isohexadecanoyllipoteichoic acid (n=24), linked, unsubstituted [cytoplasm]. Genes: peg.734. EC 2.7.8.-
- ATP:2-amino-4-hydroxy-6-hydroxymethyl-7,8-dihydropteridine 6'-pyrophosphotransferase (rxn02503): AMP + H(+) + (7,8-dihydropterin-6-yl)methyl diphosphate <=> ATP + 6-hydroxymethyl-7,8-dihydropterin [cytoplasm]. Genes: peg.482. EC 2.7.6.3
- ATP:(R)-mevalonate 5-phosphotransferase (rxn01607): ADP + H(+) + (R)-5-phosphomevalonate <=> (R)-mevalonate + ATP [cytoplasm]. Genes: peg.557. EC 2.7.1.36
- UDP-N-acetylmuramoyl-L-alanyl-gamma-D-glutamyl-meso-2,6-diaminopimeloyl-D-alanyl-D-alanine:undecaprenyl-phosphate phospho-N-acetylmuramoyl-pentapeptide-transferase (rxn03904): UMP + di-trans,octa-cis-undecaprenyl diphospho-N-acetyl-alpha-D-muramoyl-L-alanyl-D-glutamyl-meso-2,6-diaminopimeloyl-D-alanyl-D-alanine <=> all-trans-undecaprenyl phosphate + UDP-N-acetylmuramoyl-L-alanyl-D-glutamyl-6-carboxy-L-lysyl-D-alanyl- D-alanine [cytoplasm]. Genes: peg.1099. EC 2.7.8.13
- ATP:Sedoheptulose 7-phosphate 1-phosphotransferase (rxn01343): ADP + H(+) + D-sedoheptulose 1,7-bisphosphate <=> ATP + D-sedoheptulose 7-phosphate [cytoplasm]. Genes: peg.1641. EC 2.7.1.11
- Phosphatidylglycerol synthase (n-C16:0) (rxn09111): CMP + Phosphatidylglycerophosphate dihexadecanoyl <=> sn-glycerol 3-phosphate + CDP-1,2-dihexadecanoylglycerol [cytoplasm]. Genes: peg.1205. EC 2.7.8.5
- Phosphatidylglycerol synthase (n-C16:1) (rxn09112): CMP + Phosphatidylglycerophosphate dihexadec-9-enoyl <=> sn-glycerol 3-phosphate + CDP-1,2-dihexadec-9-enoylglycerol [cytoplasm]. Genes: peg.1205. EC 2.7.8.5
- Phosphatidylglycerol synthase (n-C18:0) (rxn09113): CMP + Phosphatidylglycerophosphate dioctadecanoyl <=> 1,2-dioctadecanoyl-sn-glycero-3-cytidine 5'-diphosphate + sn-glycerol 3-phosphate [cytoplasm]. Genes: peg.1205. EC 2.7.8.5
- ATP:(R)-5-phosphomevalonate phosphotransferase (rxn02322): ADP + (R)-5-diphosphomevalonate <=> ATP + (R)-5-phosphomevalonate [cytoplasm]. Genes: peg.561. EC 2.7.4.2
- UTP:N-acetyl-alpha-D-glucosamine-1-phosphate uridylyltransferase (rxn00293): UTP + N-acetyl-D-mannosamine 1-phosphate + H(+) <=> diphosphate + UDP-N-acetyl-alpha-D-glucosamine [cytoplasm]. Genes: peg.2286 or peg.370. EC 2.7.7.23
- UDPMurAc(oyl-L-Ala-D-gamma-Glu-L-Lys-D-Ala-D-Ala):undecaprenyl-phosphate phospho-N-acetylmuramoyl-pentapeptide-transferase (rxn03903): UMP + Mur2Ac(oyl-L-Ala-gamma-D-Glu-L-Lys-D-Ala-D-Ala)-di-trans,octa-cis-undecaprenyl diphosphate <=> all-trans-undecaprenyl phosphate + UDP-N-acetyl-alpha-D-muramoyl-L-alanyl-gamma-D-glutamyl-L-lysyl-D-alanyl-D-alanine [cytoplasm]. Genes: peg.1099. EC 2.7.8.13
- UDP-N-acetyl-D-glucosamine:undecaprenyl-phosphate N-acetyl-D-glucosamine phosphotransferase (rxn08040): N-acetyl-alpha-D-glucosaminyl-di-trans,octa-cis-undecaprenyl diphosphate + UMP <=> UDP-N-acetyl-alpha-D-glucosamine + all-trans-undecaprenyl phosphate [cytoplasm]. Genes: peg.734. EC 2.7.8.33
- N-Acetylneuraminate pyruvate-lyase (N-acetyl-D-mannosamine-forming) (rxn01322): N-acetyl-D-mannosamine + pyruvate <=> N-acetylneuraminate [cytoplasm]. Genes: peg.299. EC 2.7.1.59, 4.1.3.3, 4.2.1.66, 5.1.3.8
- CoA:apo-[acyl-carrier-protein] pantetheinephosphotransferase (rxn06023): adenosine 3',5'-bisphosphate + ACP <=> CoA + Apoprotein [acyl carrier protein] [cytoplasm]. Genes: peg.2177. EC 2.7.8.7
- ATP:carbamate phosphotransferase (rxn00114): ADP + carbamoyl phosphate + 2 H(+) <=> ATP + CO2 + NH4(+) [cytoplasm]. Genes: peg.1083 or peg.2808. EC 2.7.2.2
- ATP:4-(Cytidine 5'-diphospho)-2-C-methyl-D-erythritol 2-phosphotransferase (rxn03908): ADP + 4-CDP-2-C-methyl-D-erythritol 2-phosphate + H(+) <=> ATP + 4-CDP-2-C-methyl-D-erythritol [cytoplasm]. Genes: peg.365. EC 2.7.1.148
- CTP: 2-C-Methyl-D-erythritol 4-phosphate cytidylyltransferase (rxn03907): CTP + H(+) + 2-C-methyl-D-erythritol 4-phosphate <=> diphosphate + 4-CDP-2-C-methyl-D-erythritol [cytoplasm]. Genes: peg.234. EC 2.7.7.60
- CDP-diacylglycerol synthetase (n-C14:0) (rxn08307): CTP + 1,2-ditetradecanoyl-sn-glycerol 3-phosphate <=> diphosphate + CDP-1,2-ditetradecanoylglycerol [cytoplasm]. Genes: peg.1183. EC 2.7.7.41
- CDP-diacylglycerol synthetase (n-C14:1) (rxn08308): CTP + 1,2-ditetradec-7-enoyl-sn-glycerol 3-phosphate <=> diphosphate + CDP-1,2-ditetradec-7-enoylglycerol [cytoplasm]. Genes: peg.1183. EC 2.7.7.41
- CDP-diacylglycerol synthetase (n-C16:0) (rxn08309): CTP + 1,2-dihexadecanoyl-sn-glycerol 3-phosphate <=> diphosphate + CDP-1,2-dihexadecanoylglycerol [cytoplasm]. Genes: peg.1183. EC 2.7.7.41
- CDP-diacylglycerol synthetase (n-C16:1) (rxn08310): CTP + 1,2-dihexadec-9-enoyl-sn-glycerol 3-phosphate <=> diphosphate + CDP-1,2-dihexadec-9-enoylglycerol [cytoplasm]. Genes: peg.1183. EC 2.7.7.41
- CDP-diacylglycerol synthetase (n-C18:0) (rxn08311): CTP + 1,2-dioctadecanoyl-sn-glycerol 3-phosphate <=> diphosphate + 1,2-dioctadecanoyl-sn-glycero-3-cytidine 5'-diphosphate [cytoplasm]. Genes: peg.1183. EC 2.7.7.41
- CDP-diacylglycerol synthetase (n-C18:1) (rxn08312): CTP + 1,2-dioctadec-11-enoyl-sn-glycerol 3-phosphate <=> diphosphate + CDP-1,2-dioctadec-11-enoylglycerol [cytoplasm]. Genes: peg.1183. EC 2.7.7.41
- ATP:dGMP phosphotransferase (rxn01509): ADP + dGDP <=> ATP + dGMP [cytoplasm]. Genes: peg.1127. EC 2.7.4.8
- ATP:deoxyguanosine 5'-phosphotransferase (rxn01444): ADP + H(+) + dGMP <=> ATP + 2'-deoxyguanosine [cytoplasm]. Genes: peg.524 and peg.525. EC 2.7.1.113, 2.7.1.74
- ATP:GMP phosphotransferase (rxn00239): GMP + ATP <=> GDP + ADP [cytoplasm]. Genes: peg.1127. EC 2.7.4.8
- Guanylate kinase (rxn09562): GMP + dATP <=> GDP + dADP [cytoplasm]. Genes: peg.1127. EC 2.7.4.8
- ATP:GTP 3'-diphosphotransferase (rxn00303): GTP + ATP <=> AMP + guanosine 3'-diphosphate 5'-triphosphate [cytoplasm]. Genes: peg.1754 or peg.673. EC 2.7.6.5
- ATP:4-amino-5-hydroxymethyl-2-methylpyrimidine 5-phosphotransferase (rxn02484): 4-amino-2-methyl-5-(phosphooxymethyl)pyrimidine + ADP + H(+) <=> 4-amino-5-hydroxymethyl-2-methylpyrimidine + ATP [cytoplasm]. Genes: peg.547 or peg.2201. EC 2.7.1.49
- ATP:UDP phosphotransferase (rxn00117): UTP + ADP <=> UDP + ATP [cytoplasm]. Genes: peg.1395. EC 2.7.4.6
- ATP:CDP phosphotransferase (rxn00409): CDP + ATP <=> CTP + ADP [cytoplasm]. Genes: peg.1395. EC 2.7.4.6
- ATP:nicotinamide-nucleotide adenylyltransferase (rxn02155): deamido-NAD(+) + diphosphate <=> nicotinate beta-D-ribonucleotide + ATP + H(+) [cytoplasm]. Genes: peg.1712. EC 2.7.7.18
- Phosphatidylglycerol synthase (n-C12:0) (rxn09108): CMP + Phosphatidylglycerophosphate (didodecanoyl, n-C12:0) <=> sn-glycerol 3-phosphate + CDP-1,2-didodecanoylglycerol [cytoplasm]. Genes: peg.1205. EC 2.7.8.5
- ATP:UMP phosphotransferase (rxn00119): UDP + ADP <=> UMP + ATP [cytoplasm]. Genes: peg.1180. EC 2.7.4.22
- ATP:uridine 5'-phosphotransferase (rxn00709): uridine + ATP <=> ADP + UMP + H(+) [cytoplasm]. Genes: peg.1729. EC 2.7.1.48
- GTP:uridine 5'-phosphotransferase (rxn00713): uridine + GTP <=> GDP + UMP + H(+) [cytoplasm]. Genes: peg.1729. EC 2.7.1.48
- UTP:cytidine 5'-phosphotransferase (rxn00368): UTP + cytidine <=> UDP + CMP + H(+) [cytoplasm]. Genes: peg.1729. EC 2.7.1.48
- UTP:uridine 5'-phosphotransferase (rxn00712): UTP + uridine <=> UDP + UMP + H(+) [cytoplasm]. Genes: peg.1729. EC 2.7.1.48
- ITP:cytidine 5'-phosphotransferase (rxn00707): CMP + IDP + H(+) <=> ITP + cytidine [cytoplasm]. Genes: peg.1407. EC 2.7.1.48
- ATP:IDP phosphotransferase (rxn00515): ITP + ADP <=> IDP + ATP [cytoplasm]. Genes: peg.1395. EC 2.7.4.6
- ATP:D-ribose-5-phosphate diphosphotransferase (rxn00770): alpha-D-ribofuranose 5-phosphate + ATP <=> 5-phospho-alpha-D-ribose 1-diphosphate + AMP + 3 H(+) [cytoplasm]. Genes: peg.371. EC 2.7.6.1
- ITP:uridine 5'-phosphotransferase (rxn00715): uridine + ITP <=> IDP + UMP + H(+) [cytoplasm]. Genes: peg.1729. EC 2.7.1.48
- ATP:N-acyl-D-mannosamine 6-phosphotransferase (rxn01951): N-acetyl-D-mannosamine + ATP + H(+) <=> N-acetyl-D-mannosamine 6-phosphate + ADP [cytoplasm]. Genes: peg.300. EC 2.7.1.60
- ATP:pantetheine-4'-phosphate adenylyltransferase (rxn02175): 3'-dephospho-CoA + diphosphate <=> ATP + H(+) + (R)-4'-phosphopantetheine [cytoplasm]. Genes: peg.1030. EC 2.7.7.3
- ATP:GDP phosphotransferase (rxn00237): GDP + ATP <=> GTP + ADP [cytoplasm]. Genes: peg.1395. EC 2.7.4.6
- ATP:CMP phosphotransferase (rxn00364): CDP + ADP <=> CMP + ATP [cytoplasm]. Genes: peg.1407. EC 2.7.4.25
- CDP-diacylglycerol synthetase (n-C12:0) (rxn08306): CTP + 1,2-didodecanoyl-sn-glycerol 3-phosphate <=> diphosphate + CDP-1,2-didodecanoylglycerol [cytoplasm]. Genes: peg.1183. EC 2.7.7.41
- dATP:cytidine 5'-phosphotransferase (rxn01128): CMP + H(+) + dADP <=> cytidine + dATP [cytoplasm]. Genes: peg.1729. EC 2.7.1.48
- dATP:uridine 5'-phosphotransferase (rxn01129): uridine + dATP <=> UMP + H(+) + dADP [cytoplasm]. Genes: peg.1729. EC 2.7.1.48
- dCTP:cytidine 5'-phosphotransferase (rxn01705): CMP + H(+) + dCDP <=> cytidine + dCTP [cytoplasm]. Genes: peg.1729. EC 2.7.1.48
- dCTP:uridine 5'-phosphotransferase (rxn01674): uridine + dCTP <=> UMP + H(+) + dCDP [cytoplasm]. Genes: peg.1729. EC 2.7.1.48
- dGTP:cytidine 5'-phosphotransferase (rxn01510): CMP + H(+) + dGDP <=> cytidine + dGTP [cytoplasm]. Genes: peg.1729. EC 2.7.1.48
- dGTP:uridine 5'-phosphotransferase (rxn01370): uridine + dGTP <=> UMP + H(+) + dGDP [cytoplasm]. Genes: peg.1729. EC 2.7.1.48
- ATP:dephospho-CoA 3'-phosphotransferase (rxn00100): 3'-dephospho-CoA + ATP => ADP + CoA + H(+) [cytoplasm]. Genes: peg.1577. EC 2.7.1.24
- dTTP:cytidine 5'-phosphotransferase (rxn01515): CMP + dTDP + H(+) <=> cytidine + dTTP [cytoplasm]. Genes: peg.1729. EC 2.7.1.48
- dTTP:uridine 5'-phosphotransferase (rxn01516): uridine + dTTP <=> UMP + dTDP + H(+) [cytoplasm]. Genes: peg.1729. EC 2.7.1.48
- dUTP:cytidine 5'-phosphotransferase (rxn01706): CMP + H(+) + dUDP <=> cytidine + dUTP [cytoplasm]. Genes: peg.1729. EC 2.7.1.48
- dUTP:uridine 5'-phosphotransferase (rxn01679): uridine + dUTP <=> UMP + H(+) + dUDP [cytoplasm]. Genes: peg.1729. EC 2.7.1.48
- ATP:3-phospho-D-glycerate 1-phosphotransferase (rxn01100): (2R)-3-phospho-glyceroyl phosphate + ADP <=> ATP + (2R)-3-phosphoglycerate [cytoplasm]. Genes: peg.765. EC 2.7.2.3
- ATP:glycerol 3-phosphotransferase (rxn00615): ADP + sn-glycerol 3-phosphate + H(+) <=> ATP + glycerol [cytoplasm]. Genes: peg.1221. EC 2.7.1.30
- ATP:D-Gluconate 6-phosphotransferase (rxn01275): ADP + 6-phospho-D-gluconate + H(+) <=> D-gluconate + ATP [cytoplasm]. Genes: peg.2658. EC 2.7.1.12
- ATP:D-tagatose-6-phosphate 1-phosphotransferase (rxn02314): D-tagatofuranose 6-phosphate + ATP <=> ADP + D-tagatofuranose 1,6-bisphosphate + H(+) [cytoplasm]. Genes: peg.1641 or peg.2312 or peg.680. EC 2.7.1.144
- ATP:D-fructose-6-phosphate 1-phosphotransferase (rxn00545): beta-D-fructose 6-phosphate + ATP <=> ADP + beta-D-fructose 1,6-bisphosphate + H(+) [cytoplasm]. Genes: peg.1641. EC 2.7.1.11
- ATP:D-fructose-1-phosphate 6-phosphotransferase (rxn01492): ADP + beta-D-fructose 1,6-bisphosphate + H(+) <=> beta-D-fructose 1-phosphate + ATP [cytoplasm]. Genes: peg.2312 or peg.680. EC 2.7.1.56
- R02750 (rxn01987): ADP + 2-deoxy-D-ribose 5-phosphate + H(+) <=> ATP + 2-deoxy-D-ribose [cytoplasm]. Genes: peg.248. EC 2.7.1.15, 2.7.1.229
- UTP:alpha-D-glucose-1-phosphate uridylyltransferase (rxn00213): UTP + alpha-D-glucose 1-phosphate + H(+) <=> diphosphate + UDP-alpha-D-glucose [cytoplasm]. Genes: peg.2652. EC 2.7.7.9
- R05223 (rxn03538): GMP + adenosylcob(III)alamin + H(+) <=> adenosylcob(III)inamide-GDP + alpha-ribazole [cytoplasm]. EC 2.7.8.26
- CTP:sn-glycerol-3-phosphate cytidylyltransferase (rxn00621): CTP + sn-glycerol 3-phosphate + H(+) <=> diphosphate + CDP-glycerol [cytoplasm]. Genes: peg.620. EC 2.7.7.39
- R06558 (rxn04413): GDP + adenosylcob(III)inamide phosphate + H(+) <=> GTP + adenosylcob(III)inamide [cytoplasm]. EC 2.7.1.156
- ATP:D-ribose 5-phosphotransferase (rxn00772): ADP + alpha-D-ribofuranose 5-phosphate <=> D-ribose + ATP + H(+) [cytoplasm]. Genes: peg.248. EC 2.7.1.15
- R05222 (rxn03537): GTP + adenosylcob(III)inamide phosphate + H(+) <=> diphosphate + adenosylcob(III)inamide-GDP [cytoplasm]. EC 2.7.7.62
- ATP:cytidine 5'-phosphotransferase (rxn00365): CMP + ADP + H(+) <=> cytidine + ATP [cytoplasm]. Genes: peg.1729. EC 2.7.1.48
- GTP:cytidine 5'-phosphotransferase (rxn00369): GDP + CMP + H(+) <=> GTP + cytidine [cytoplasm]. Genes: peg.1729. EC 2.7.1.48
- ATP:D-glucose 6-phosphotransferase (rxn00216): ADP + D-glucose 6-phosphate + H(+) <=> D-glucose + ATP [cytoplasm]. Genes: peg.1594. EC 2.7.1.2, 2.7.1.1
- ATP:riboflavin 5'-phosphotransferase (rxn00392): ADP + FMN <=> ATP + 2 H(+) + riboflavin [cytoplasm]. EC 2.7.1.26
- ATP:FMN adenylyltransferase (rxn00122): FMN + ATP + H(+) => diphosphate + FAD [cytoplasm]. EC 2.7.7.2
- ATP:N-acetyl-L-glutamate 5-phosphotransferase (rxn01917): ADP + N-acetyl-L-glutamyl 5-phosphate <=> ATP + N-acetyl-L-glutamate [cytoplasm]. Genes: peg.160. EC 2.7.2.8
- ATP:L-aspartate 4-phosphotransferase (rxn00337): ADP + 4-phospho-L-aspartate <=> L-aspartate + ATP [cytoplasm]. Genes: peg.1280 or peg.1313. EC 2.7.2.4
- ATP:acetate phosphotransferase (rxn00225): ADP + acetyl phosphate <=> ATP + acetate [cytoplasm]. Genes: peg.1654. EC 2.7.2.1
- ATP:AMP phosphotransferase (rxn00097): 2 ADP <=> AMP + ATP [cytoplasm]. Genes: peg.2350. EC 2.7.4.3
- adenylate kinase (Inorganic triphosphate) (rxn10052): ADP + diphosphate <=> AMP + H(+) + triphosphate [cytoplasm]. Genes: peg.2350. EC 2.7.4.3
- ATP:nicotinamide-nucleotide adenylyltransferase (rxn00105): diphosphate + NAD(+) <=> ATP + H(+) + beta-nicotinamide D-ribonucleotide [cytoplasm]. Genes: peg.1712. EC 2.7.7.1, 2.7.7.18
- ATP:propanoate phosphotransferase (rxn00985): propanoate + ATP <=> ADP + propanoyl phosphate [cytoplasm]. Genes: peg.1654. EC 2.7.2.15, 2.7.2.1
- ATP:dAMP phosphotransferase (rxn01127): ADP + dADP <=> ATP + dAMP [cytoplasm]. Genes: peg.2350. EC 2.7.4.3, 2.7.4.4
- ATP:dGDP phosphotransferase (rxn01353): ADP + dGTP <=> ATP + dGDP [cytoplasm]. Genes: peg.1395. EC 2.7.4.6
- ATP:dCMP phosphotransferase (rxn01219): ADP + dCDP <=> ATP + dCMP [cytoplasm]. Genes: peg.1407. EC 2.7.4.25
- ATP:deoxyadenosine 5'-phosphotransferase (rxn01508): ADP + H(+) + dAMP <=> ATP + 2'-deoxyadenosine [cytoplasm]. Genes: peg.524 and peg.525. EC 2.7.1.76, 2.7.1.74, 2.7.1.113, 2.7.1.20
- diacylglycerol kinase (n-C12:0) (rxn08294): ADP + 1,2-didodecanoyl-sn-glycerol 3-phosphate <=> ATP + 1,2-Diacyl-sn-glycerol (didodecanoyl, n-C12:0) [cytoplasm]. Genes: peg.1618. EC 2.7.1.107
- diacylglycerol kinase (n-C14:1) (rxn08296): ADP + 1,2-ditetradec-7-enoyl-sn-glycerol 3-phosphate <=> ATP + 1,2-Diacyl-sn-glycerol (ditetradec-7-enoyl, n-C14:1) [cytoplasm]. Genes: peg.1618. EC 2.7.1.107
- diacylglycerol kinase (n-C16:1) (rxn08298): ADP + 1,2-dihexadec-9-enoyl-sn-glycerol 3-phosphate <=> ATP + 1,2-Diacyl-sn-glycerol (dihexadec-9-enoyl, n-C16:1) [cytoplasm]. Genes: peg.1618. EC 2.7.1.107
- diacylglycerol kinase (n-C18:1) (rxn08300): ADP + 1,2-dioctadec-11-enoyl-sn-glycerol 3-phosphate <=> ATP + 1,2-Diacyl-sn-glycerol (dioctadec-11-enoyl, n-C18:1) [cytoplasm]. Genes: peg.1618. EC 2.7.1.107
- Phosphoenolpyruvate:glycerone phosphotransferase (rxn00745): pyruvate + dihydroxyacetone phosphate <=> dihydroxyacetone + phosphoenolpyruvate [cytoplasm]. Genes: peg.629 and peg.630 and peg.631 and peg.986 and peg.987. EC 2.7.1.121
- ATP:dTMP phosphotransferase (rxn01513): ADP + dTDP <=> ATP + dTMP [cytoplasm]. Genes: peg.446. EC 2.7.4.9
- ATP:deoxyuridine 5'-phosphotransferase (rxn01518): ADP + H(+) + dUMP <=> ATP + 2'-deoxyuridine [cytoplasm]. Genes: peg.2228. EC 2.7.1.21
